3,4-dihydroxybenzoate biosynthesis in Metapseudomonas resinovorans NBRC 106553

Class: Aromatic compound metabolism. Proteins placed by automatic annotation (unreviewed entries).

Sub-pathway: 3,4-dihydroxybenzoate from 3-dehydroquinate
Step 2 of 2: 3-dehydroshikimate dehydratase (EC 4.2.1.118). Genes: PCA10_26160 (S6AR59)
  3-dehydroshikimate = 3,4-dihydroxybenzoate + H2O [RHEA:24848]
